EMBL GEMs Sphingobium japonicum UT26S: Pentose phosphate pathway
Organism: Sphingobium japonicum UT26S
11 reactions and 9 genes.
The model file names no subsystems; reactions are grouped by the subsystem or pathway that their identifiers have in BiGG, VMH, KEGG or MetaCyc, so a group may be only a fragment of its pathway.

reaction | equation | compartment | EC | gene rule | PMID
Glucose 6-phosphate dehydrogenase | D-Glucose 6-phosphate + NADP+ <=> 6-phospho-D-glucono-1,5-lactone + H+ + NADPH | cytosol | 1.1.1.49 | zwf [WP_013040372_1] | -
6-phosphogluconolactonase | 6-phospho-D-glucono-1,5-lactone + H2O => 6-Phospho-D-gluconate + H+ | cytosol | 3.1.1.31 | pgl [WP_013040369_1] | -
6-phosphogluconate dehydratase | 6-Phospho-D-gluconate => 2-Dehydro-3-deoxy-D-gluconate 6-phosphate + H2O | cytosol | 4.2.1.12 | edd [WP_013040373_1] | -
2-dehydro-3-deoxy-phosphogluconate aldolase | 2-Dehydro-3-deoxy-D-gluconate 6-phosphate => Glyceraldehyde 3-phosphate + Pyruvate | cytosol | 4.1.2.55 | eda [WP_041385937_1] | -
Transaldolase | Glyceraldehyde 3-phosphate + Sedoheptulose 7-phosphate <=> D-Erythrose 4-phosphate + D-Fructose 6-phosphate | cytosol | 2.2.1.2 | fsa [WP_013040855_1] | -
Transketolase | D-Erythrose 4-phosphate + D-Xylulose 5-phosphate <=> D-Fructose 6-phosphate + Glyceraldehyde 3-phosphate | cytosol | 2.2.1.1 | tkt [WP_013039710_1] | -
Transketolase | Alpha-D-Ribose 5-phosphate + D-Xylulose 5-phosphate <=> Glyceraldehyde 3-phosphate + Sedoheptulose 7-phosphate | cytosol | 2.2.1.1 | tkt [WP_013039710_1] | -
Glucose 6 phosphate isomerase | D-Glucose 6-phosphate <=> Beta D glucose 6 phosphate | cytosol | 5.3.1.9 | pgi [WP_013040034_1] | -
Beta-D-Glucose-6-phosphate NADP+ 1-oxoreductase | NADP+ + Beta D glucose 6 phosphate => 6-phospho-D-glucono-1,5-lactone + H+ + NADPH | cytosol | 1.1.1.49 | zwf [WP_013040372_1] | -
Ribose-5-phosphate isomerase | Alpha-D-Ribose 5-phosphate <=> D-Ribulose 5-phosphate | cytosol | 5.3.1.6 | rpiB [WP_013040445_1] | -
Ribulose 5-phosphate 3-epimerase | D-Ribulose 5-phosphate <=> D-Xylulose 5-phosphate | cytosol | 5.1.3.1 | rpe [WP_007686706_1] | -